Clusters of the STRING functional association network
Organism: Capsicum annuum
Each line gives the genes, then the name.

HSFA2, T459_23088, T459_14051, T459_11007, T459_05722, T459_10363, T459_13892, T459_01627, T459_20368, T459_25314, T459_23727, T459_12556, T459_09696, T459_10098, T459_10097, HSP24, T459_00592 -> Hsp20/alpha crystallin family, and Cro/C1-type helix-turn-helix domain
HSFA2, T459_23088, T459_14051, T459_05722, T459_10363, T459_13892, T459_01627, T459_09696, T459_10098, T459_10097, HSP24, T459_00592 -> Hsp20/alpha crystallin family, and Cro/C1-type helix-turn-helix domain
T459_28539, T459_25336, T459_12838, T459_00704, T459_03882 -> Lytic transglycolase, and Reverse transcriptase (RNA-dependent DNA polymerase)
T459_10363, T459_01627, T459_09696, T459_10098, T459_10097, HSP24 -> Mixed, incl. Heat shock protein 21-like, and ClpA/B, conserved site 2
T459_35266, T459_34756, T459_34427, T459_34199, T459_31633, T459_30610, T459_27470, T459_27923, T459_25230, T459_25416, T459_25476, T459_23333, T459_20830, T459_21020, T459_16534, T459_16781, T459_14825, T459_15054, T459_15435, T459_11281, T459_11417, T459_13031, T459_07368, T459_08233, T459_08718, T459_08737, T459_10143, T459_04833, T459_05462, T459_05528, T459_01832, T459_03519 -> Mixed, incl. LDOC1-related, and Methylated histone binding
T459_35266, T459_34427, T459_34199, T459_27470, T459_25230, T459_23333, T459_16534, T459_15054, T459_11281, T459_07368, T459_08718, T459_10143, T459_05462, T459_05528, T459_01832, T459_03519 -> Mixed, incl. LDOC1-related, and Methylated histone binding
T459_35266, T459_34427, T459_27470, T459_25230, T459_16534, T459_11281, T459_08718, T459_10143, T459_05462, T459_05528, T459_01832 -> Mixed, incl. LDOC1-related, and Integrase zinc-binding domain
T459_34427, T459_16534, T459_10143, T459_05528, T459_01832 -> Mixed, incl. Ty3 transposon capsid-like protein, and Integrase zinc-binding domain
T459_34756, T459_31633, T459_30610, T459_27923, T459_25416, T459_25476, T459_20830, T459_16781, T459_14825, T459_15435, T459_11417, T459_13031, T459_08233, T459_08737, T459_04833 -> RNA-directed DNA polymerase activity, and Methylated histone binding
T459_30610, T459_27923, T459_14825, T459_11417, T459_13031, T459_08233, T459_08737, T459_04833 -> RNA-directed DNA polymerase activity, and Methylated histone binding
T459_31633, T459_25416, T459_25476, T459_16781, T459_15435 -> RNA-directed DNA polymerase activity, and Integrase zinc-binding domain
T459_08755, T459_04746, T459_08187, T459_08257, T459_09107, T459_35700, T459_35163, T459_34828, T459_34615, T459_34091, T459_33258, T459_33259, T459_33017, T459_32783, T459_30588, T459_30900, T459_23204, T459_24417, T459_21656, T459_18668, T459_18677, T459_20341, T459_20532, T459_16042, T459_17922, T459_14819, T459_15035, T459_15016, T459_15234, T459_15354, T459_12504, T459_07641, T459_07855, T459_08577, T459_08951, T459_09196, T459_09450, T459_09444, T459_04919, T459_05133, T459_05613, T459_05926, T459_00747, T459_00846, T459_00861, T459_01127, T459_01650, T459_02146, T459_02243, T459_02242, T459_02396, T459_02399, T459_02598, T459_03742, T459_03790, T459_04020 -> Mostly uncharacterized, incl. AIG1 family, and EXS family
T459_04746, T459_08187, T459_08257, T459_09107, T459_35700, T459_35163, T459_34828, T459_33258, T459_33259, T459_33017, T459_32783, T459_30588, T459_30900, T459_23204, T459_24417, T459_18668, T459_18677, T459_20532, T459_17922, T459_14819, T459_15035, T459_15234, T459_15354, T459_12504, T459_07641, T459_07855, T459_08577, T459_08951, T459_09450, T459_09444, T459_04919, T459_05133, T459_05926, T459_00747, T459_00846, T459_00861, T459_01650, T459_02146, T459_02243, T459_02242, T459_02396, T459_02399, T459_02598, T459_03790, T459_04020 -> Mostly uncharacterized, incl. AIG1 family, and EXS family
T459_04746, T459_08187, T459_08257, T459_09107, T459_35700, T459_35163, T459_33258, T459_33259, T459_33017, T459_32783, T459_30588, T459_23204, T459_24417, T459_18668, T459_17922, T459_14819, T459_15035, T459_15234, T459_15354, T459_12504, T459_07641, T459_07855, T459_08577, T459_09450, T459_09444, T459_04919, T459_05133, T459_00747, T459_00861, T459_01650, T459_02146, T459_02243, T459_02242, T459_02396, T459_02399, T459_02598, T459_03790, T459_04020 -> Mostly uncharacterized, incl. AIG1 family, and EXS family
T459_04746, T459_08187, T459_08257, T459_09107, T459_35700, T459_35163, T459_33258, T459_33259, T459_33017, T459_32783, T459_30588, T459_23204, T459_24417, T459_18668, T459_17922, T459_14819, T459_15035, T459_15234, T459_12504, T459_07641, T459_07855, T459_08577, T459_09450, T459_04919, T459_05133, T459_00747, T459_00861, T459_01650, T459_02146, T459_02399, T459_03790, T459_04020 -> Mostly uncharacterized, incl. GH3 auxin-responsive promoter, and Dolichol-phosphate mannosyltransferase subunit 3
T459_09107, T459_33258, T459_33259, T459_32783, T459_30588, T459_14819, T459_15035, T459_15234, T459_12504, T459_07855, T459_08577, T459_09450, T459_04919, T459_00747, T459_00861, T459_01650, T459_02146, T459_02399, T459_03790 -> Mostly uncharacterized, incl. GH3 auxin-responsive promoter, and Dolichol-phosphate mannosyltransferase subunit 3
T459_32783, T459_30588, T459_14819, T459_15035, T459_15234, T459_12504, T459_07855, T459_08577, T459_09450, T459_00747, T459_00861, T459_01650, T459_02399, T459_03790 -> Mostly uncharacterized, incl. Dolichol-phosphate mannosyltransferase subunit 3, and Mediator of RNA polymerase II transcription subunit 26a/b-like
T459_32783, T459_00861, T459_01650, T459_02399, T459_03790 -> Mixed, incl. Mediator of RNA polymerase II transcription subunit 26a/b-like, and AIG1 family
T459_30588, T459_14819, T459_07855, T459_08577, T459_00747 -> Mixed, incl. Putative Phosphatase, and Pectinacetylesterase
T459_04746, T459_08187, T459_33017, T459_24417, T459_18668 -> Mixed, incl. Eukaryotic protein of unknown function (DUF829), and U1-like zinc finger
T459_15354, T459_09444, T459_02243, T459_02242, T459_02396 -> EXS family, and AIG1 family
T459_30900, T459_20532, T459_08951, T459_05926, T459_00846 -> Mixed, incl. Root cap development, and LysM domain receptor kinase CERK1/LYK3-like
T459_08755, T459_34615, T459_34091, T459_21656, T459_16042, T459_01127, T459_03742 -> Mixed, incl. Endonuclease/Exonuclease/phosphatase family, and RST domain
T459_01666, T459_24962, T459_26513, T459_26512, T459_05034 -> Mixed, incl. ELM2 domain, and Family of unknown function (DUF716)
T459_09732, T459_13361, T459_35607, T459_35561, T459_35523, T459_35402, T459_35342, T459_35293, T459_35277, T459_35212, T459_35202, T459_35142, T459_35178, T459_35152, T459_35145, T459_35203, T459_35150, T459_34948, T459_35149, T459_34886, T459_34761, T459_34956, T459_34717, T459_34719, T459_34715, T459_34626, T459_34622, T459_34606, T459_34625, T459_34605, T459_34603, T459_34627, T459_34070, T459_24604, T459_23397, T459_24601, T459_21245, T459_24600, T459_21246, T459_16130, T459_16128, T459_07230, T459_07231, T459_07229, T459_08656, T459_04140, T459_04144, T459_04350, T459_05708 -> Mixed, incl. SUMO is transferred from E1 to E2 (UBE2I, UBC9), and Protein TAR1
T459_13361, T459_35607, T459_35561, T459_35523, T459_35402, T459_35293, T459_35277, T459_35202, T459_35142, T459_35178, T459_35152, T459_35203, T459_35150, T459_34948, T459_35149, T459_34886, T459_34761, T459_34956, T459_34717, T459_34719, T459_34715, T459_34626, T459_34622, T459_34606, T459_34625, T459_34605, T459_34603, T459_34070, T459_24604, T459_23397, T459_24601, T459_21245, T459_24600, T459_21246, T459_16130, T459_16128, T459_07230, T459_07231, T459_07229, T459_04140, T459_04144, T459_04350 -> SUMO is transferred from E1 to E2 (UBE2I, UBC9), and Protein TAR1
T459_13361, T459_35607, T459_35561, T459_35523, T459_35402, T459_35142, T459_35178, T459_35152, T459_35203, T459_34761, T459_34717, T459_34719, T459_34622, T459_34605, T459_24601, T459_24600, T459_21246, T459_16130, T459_16128, T459_07230, T459_07229, T459_04140, T459_04144, T459_04350 -> Mixed, incl. SUMO is transferred from E1 to E2 (UBE2I, UBC9), and Protein TAR1
T459_35561, T459_35523, T459_35402, T459_35142, T459_35178, T459_35152, T459_35203, T459_34761, T459_34717, T459_34719, T459_34605, T459_24600, T459_16130, T459_16128, T459_07230, T459_07229, T459_04140, T459_04350 -> Mixed, incl. SUMO is transferred from E1 to E2 (UBE2I, UBC9), and Protein TAR1
T459_35561, T459_35523, T459_35402, T459_35178, T459_35203, T459_34761, T459_34717, T459_24600, T459_16128, T459_07230, T459_07229, T459_04140, T459_04350 -> Mixed, incl. SUMO is transferred from E1 to E2 (UBE2I, UBC9), and Protein TAR1
T459_35561, T459_35523, T459_34717, T459_24600, T459_04140, T459_04350 -> Mostly uncharacterized, incl. Protein TAR1
T459_35402, T459_35178, T459_35203, T459_16128, T459_07230 -> Protein TAR1, and SUMO is transferred from E1 to E2 (UBE2I, UBC9)
T459_35142, T459_35152, T459_34719, T459_34605, T459_16130 -> SUMO is transferred from E1 to E2 (UBE2I, UBC9), and Clathrin vesicle coat
T459_35293, T459_35277, T459_35202, T459_35150, T459_34948, T459_35149, T459_34956, T459_34715, T459_34626, T459_34625, T459_34603, T459_34070, T459_24604, T459_23397, T459_21245, T459_07231 -> Protein TAR1, and SUMO is transferred from E1 to E2 (UBE2I, UBC9)
T459_35293, T459_35202, T459_34948, T459_35149, T459_34956, T459_34626, T459_34603, T459_34070, T459_24604, T459_23397, T459_07231 -> Mixed, incl. Protein TAR1
T459_34948, T459_35149, T459_34956, T459_34070, T459_07231 -> Protein TAR1
T459_35277, T459_35150, T459_34715, T459_34625, T459_21245 -> SUMO is transferred from E1 to E2 (UBE2I, UBC9)
T459_35841, T459_35817, T459_35739, T459_35722, T459_35692, T459_35648, T459_35545, T459_35461, T459_35467, T459_35177, T459_35146, T459_24603, T459_35112, T459_34959, T459_34620, T459_34628, T459_04349, T459_23398, T459_21325, T459_19223, T459_19783, T459_14383, T459_11680, T459_11772, T459_12241, T459_09330, T459_04138, T459_04145, T459_04141, T459_04162, T459_02117, T459_02578 -> SUMO is transferred from E1 to E2 (UBE2I, UBC9), and FCERI mediated MAPK activation
T459_35841, T459_35817, T459_35739, T459_35722, T459_35692, T459_35648, T459_35545, T459_35461, T459_35467, T459_35177, T459_24603, T459_34959, T459_34620, T459_34628, T459_21325, T459_19223, T459_19783, T459_14383, T459_11680, T459_11772, T459_12241, T459_09330, T459_04138, T459_04145, T459_04162, T459_02117, T459_02578 -> SUMO is transferred from E1 to E2 (UBE2I, UBC9), and FCERI mediated MAPK activation
T459_35841, T459_35817, T459_35739, T459_35722, T459_35545, T459_35461, T459_35177, T459_24603, T459_34620, T459_34628, T459_21325, T459_19223, T459_19783, T459_14383, T459_11680, T459_11772, T459_12241, T459_09330, T459_04138, T459_04162, T459_02117, T459_02578 -> Mixed, incl. SUMO is transferred from E1 to E2 (UBE2I, UBC9), and FCERI mediated MAPK activation
T459_35841, T459_35817, T459_35545, T459_24603, T459_34620, T459_34628, T459_19223, T459_19783, T459_14383, T459_11680, T459_12241, T459_04138, T459_04162, T459_02117, T459_02578 -> Mixed, incl. SUMO is transferred from E1 to E2 (UBE2I, UBC9), and FCERI mediated MAPK activation
